L-proline degradation into L-glutamate in Nilaparvata lugens

Class: Amino-acid degradation. Proteins placed by automatic annotation (unreviewed entries).

Sub-pathway: L-glutamate from L-proline
Step 2 of 2: L-glutamate gamma-semialdehyde dehydrogenase (EC 1.2.1.88). Genes: A0A1I9WLH5, A0A1S6KZC8, A0A1S6KZG3
  L-glutamate 5-semialdehyde + NAD(+) + H2O = L-glutamate + NADH + 2 H(+) [RHEA:30235]
